Gut microbiome atlas model msp_0998: Vitamin B6 metabolism
Organism: unclassified Candidatus Gastranaerophilales (metagenomic species pangenome msp_0998)
5 reactions.
The model file names no subsystems; reactions are grouped by the subsystem or pathway that their identifiers have in BiGG, VMH, KEGG or MetaCyc, so a group may be only a fragment of its pathway.

- H2O + 4-(Phosphonooxy)-threonine -> Phosphate + H+ + 4-Hydroxy-L-threonine in the cytosol. O-Phospho-4-hydroxy-L-threonine phospho-lyase (adding water) (EC 4.2.3.1), no gene assigned.
- NAD + 4-(Phosphonooxy)-threonine <-> NADH + H+ + 2-Amino-3-oxo-4-phosphonooxybutyrate in the cytosol. NAD-dependent threonine 4-phosphate dehydrogenase (EC 1.1.1.262), no gene assigned.
- H+ + 2-Amino-3-oxo-4-phosphonooxybutyrate -> CO2 + 3-Amino-2-oxopropyl phosphate in the cytosol. rxn05116, no gene assigned.
- 1-deoxy-D-xylulose5-phosphate + 3-Amino-2-oxopropyl phosphate -> 2 H2O + Phosphate + 2 H+ + Pyridoxine phosphate in the cytosol. pyridoxine 5'-phosphate synthase (EC 2.6.99.2), no gene assigned.
- L-Glutamine + Glyceraldehyde3-phosphate + D-Ribulose5-phosphate -> 3 H2O + Phosphate + Pyridoxal phosphate + L-Glutamate + 2 H+ in the cytosol. rxn05144, no gene assigned.